Organism: Streptococcus sinensis. Proteins placed by automatic annotation (unreviewed entries).

Sub-pathway: N(2)-acetyl-L-ornithine from L-glutamate
Step 1 of 4: amino-acid N-acetyltransferase (EC 2.3.1.1); glutamate N-acetyltransferase (EC 2.3.1.35). Genes: argJ (SSIN_1304, A0A0A0DE05)
  L-glutamate + acetyl-CoA = N-acetyl-L-glutamate + CoA + H(+) [RHEA:24292]
  N(2)-acetyl-L-ornithine + L-glutamate = N-acetyl-L-glutamate + L-ornithine [RHEA:15349]
Step 2 of 4: acetylglutamate kinase (EC 2.7.2.8). Genes: argB (SSIN_1305, A0A0A0DIX7)
  N-acetyl-L-glutamate + ATP = N-acetyl-L-glutamyl 5-phosphate + ADP [RHEA:14629]
Step 3 of 4: N-acetyl-gamma-glutamyl-phosphate reductase (EC 1.2.1.38). Genes: argC (SSIN_1303, A0A0A0DFS4)
  N-acetyl-L-glutamate 5-semialdehyde + phosphate + NADP(+) = N-acetyl-L-glutamyl 5-phosphate + NADPH + H(+) [RHEA:21588]
Step 4 of 4: acetylornithine transaminase (EC 2.6.1.11). Genes: argD (SSIN_1306, A0A0A0DGG9)
  N(2)-acetyl-L-ornithine + 2-oxoglutarate = N-acetyl-L-glutamate 5-semialdehyde + L-glutamate [RHEA:18049]

Sub-pathway: carbamoyl phosphate from bicarbonate
Step 1 of 1: carbamoyl-phosphate synthase (glutamine-hydrolyzing) (EC 6.3.5.5). Genes: carA (SSIN_0301, A0A0A0DJA5)
  hydrogencarbonate + L-glutamine + 2 ATP + H2O = carbamoyl phosphate + L-glutamate + 2 ADP + phosphate + 2 H(+) [RHEA:18633]
  L-glutamine + H2O = L-glutamate + NH4(+) [RHEA:15889]
Step 1 of 1: carbamoyl-phosphate synthase (glutamine-hydrolyzing) (EC 6.3.5.5); carbamoyl-phosphate synthase (ammonia) (EC 6.3.4.16). Genes: carB (SSIN_0300, A0A0A0DLW7)
  hydrogencarbonate + L-glutamine + 2 ATP + H2O = carbamoyl phosphate + L-glutamate + 2 ADP + phosphate + 2 H(+) [RHEA:18633]
  hydrogencarbonate + NH4(+) + 2 ATP = carbamoyl phosphate + 2 ADP + phosphate + 2 H(+) [RHEA:18029]

Sub-pathway: L-arginine from L-ornithine and carbamoyl phosphate
Step 2 of 3: argininosuccinate synthase (EC 6.3.4.5). Genes: argG (SSIN_1122, A0A0A0DGC1)
  L-citrulline + L-aspartate + ATP = 2-(N(omega)-L-arginino)succinate + AMP + diphosphate + H(+) [RHEA:10932]
Step 3 of 3: argininosuccinate lyase (EC 4.3.2.1). Genes: argH (SSIN_1123, A0A0A0DEH4)
  2-(N(omega)-L-arginino)succinate = fumarate + L-arginine [RHEA:24020]

Not placed at a step:
Other members. Genes: argR (SSIN_1688, A0A0A0DCX0), argR (SSIN_0053, A0A0A0DJA2), argR (SSIN_0096, A0A0A0DJV8)

Pathway: L-arginine biosynthesis (amino-acid biosynthesis) in Streptococcus sinensis.
